XMP biosynthesis via salvage pathway in Sutcliffiella cohnii

Class: Purine metabolism. Proteins placed by automatic annotation (unreviewed entries).

Sub-pathway: XMP from xanthine
Step 1 of 1: xanthine phosphoribosyltransferase (EC 2.4.2.22). Genes: xpt (BC6307_03560, A0A223KM65)
  XMP + diphosphate = xanthine + 5-phospho-alpha-D-ribose 1-diphosphate [RHEA:10800]
